A KEGG organism pathway
Organism: Culicoides brevitarsis (Eukaryotes > Animals > Insects > Diptera)
Derived from the reference map by orthology, which does not show that the pathway is active here.

## Genes
Irbp (134837070): ATP-dependent DNA helicase 2 subunit 1 [K10884]
EndoGI (134836726): X-ray repair cross-complementing protein 5 [K10885]
134838446: protein artemis-like [K10887; EC 3.1.-.-]
134828998: DNA-dependent protein kinase catalytic subunit-like [K06642; EC 2.7.11.1]
DNAlig4 (134830718): DNA ligase 4 [K10777; EC 6.5.1.1]
rad50 (134827975): DNA repair protein RAD50 [K10866; EC 3.6.-.-]
mre11 (134830889): double-strand break repair protein MRE11 [K10865]
134836457: flap endonuclease 1-like [K04799; EC 3.1.-.-]
134836468: flap endonuclease 1-like [K04799; EC 3.1.-.-]

The pathway described above: Non-homologous end-joining - Culicoides brevitarsis
KEGG pathway cbri03450
Class: Genetic Information Processing > Replication and repair

Nonhomologous end joining (NHEJ) eliminates DNA double-strand breaks (DSBs) by direct ligation. NHEJ involves binding of the KU heterodimer to double-stranded DNA ends, recruitment of DNA-PKcs (MRX complex in yeast), processing of ends, and recruitment of the DNA ligase IV (LIG4)-XRCC4 complex, which brings about ligation. A recent study shows that bacteria accomplish NHEJ using just two proteins (Ku and DNA ligase), whereas eukaryotes require many factors. NHEJ repairs DSBs at all stages of the cell cycle, bringing about the ligation of two DNA DSBs without the need for sequence homology, and so is error-prone.
